# Cell wall organisation > cutin and suberin > cuticular lipid formation > alkane-forming pathway > CER1-CER3 alkane-forming complex > aldehyde-generating component CER3

Organism: Selaginella moellendorffii
Source: MapMan bin assignment (PLAZA 5.0)

Genes assigned to this bin (3):
- SMO356G0324
- SMO367G0830
- SMO364G0088

Identifier: 21.9.1.7.1.2
Parent bin: Cell wall organisation > cutin and suberin > cuticular lipid formation > alkane-forming pathway > CER1-CER3 alkane-forming complex
